Tyrosine metabolism in Clostridium sporosphaeroides DSM 1294
Subsystem of AGORA2 Clostridium sporosphaeroides DSM 1294, a genome-scale metabolic model of Clostridium sporosphaeroides DSM 1294, version 2.01. It holds 5 reactions and 11 genes.

1. 3, 4-Dihydroxyphenylethyleneglycol:NAD+ Oxidoreductase (34DHOXPEGOX), EC 1.1.1.1
   3,4-Dihydroxymandelaldehyde + proton + Nicotinamide adenine dinucleotide - reduced <=> 3,4-Dihydroxyphenylethyleneglycol + Nicotinamide adenine dinucleotide  (cytosol)
   Genes: g.29574.CDS.1462 or g.29574.CDS.2464 or g.29574.CDS.3034 or g.29574.CDS.3356
   Rhea 31150; KEGG R04880; MetaNetX MNXR94833

2. Arogenate dehydrogenase (NAD+) (L_AROND), EC 1.3.1.43
   L-Arogenate + Nicotinamide adenine dinucleotide <=> Carbon dioxide + Nicotinamide adenine dinucleotide - reduced + L-tyrosine  (cytosol)
   Genes: 1121334.3.1090_24.peg
   MetaNetX MNXR7251

3. Tyrosine Transaminase (TYRTA), EC 2.6.1.1, 2.6.1.5, 2.6.1.57, 2.6.1.9
   2-Oxoglutarate + L-tyrosine <=> 3-(4-hydroxyphenyl)pyruvate + L-glutamate  (cytosol)
   Genes: 1121334.3.1125_21.peg or 1121334.3.1425_21.peg or 1121334.3.2718_20.peg or 1121334.3.3041_21.peg or 1121334.3.357_21.peg
   KEGG R00734; MetaNetX MNXR105000

4. prephenate dehydrogenase (PPND), EC 1.3.1.12
   Nicotinamide adenine dinucleotide + Prephenate => 3-(4-hydroxyphenyl)pyruvate + Carbon dioxide + Nicotinamide adenine dinucleotide - reduced  (cytosol)
   Genes: 1121334.3.1090_24.peg
   MetaNetX MNXR4402

5. PrephenateNADP+ oxidoreductase(decarboxylating) (PPND2), EC 1.3.1.13
   Nicotinamide adenine dinucleotide phosphate + Prephenate => 3-(4-hydroxyphenyl)pyruvate + Carbon dioxide + Nicotinamide adenine dinucleotide phosphate - reduced  (cytosol)
   Genes: g.29574.CDS.1189
   MetaNetX MNXR4403